Organism: Aerococcus agrisoli. Proteins placed by automatic annotation (unreviewed entries).

Other members. Genes: EF384_08110 (A0A3N4GA41)

Pathway: butanoate metabolism (lipid metabolism) in Aerococcus agrisoli.
